Arginine biosynthesis

Organism: Asparagus officinalis
Source: Plant Reactome R-AOF-1119263; GO: obsolete L-arginine biosynthetic process via ornithine (GO:0042450)

Inferred computationally, by protein orthology, from the curated rice pathway; names of forms and residue numbers follow that pathway's proteins.

Parent pathway: Amino acid biosynthesis

Steps, following the curated links (steps without a link are placed after those that make their inputs):

Step 1: Conversion of N-acetylglutamyl phosphate to N-acetyl-L-glutamate-5-semialdehyde
Inputs: N-acetylglutamyl-phosphate + NADPH
Outputs: N-acetyl-L-glutamate 5-semialdehyde + NADP+ + Pi
Location: plastid stroma
Catalyst: LOC109848212, N-acetyl-gamma-glutamyl-phosphate reductase (NADP+) activity (EC 1.2.1.38)
Where:
  N-acetylglutamyl-phosphate = N-acetyl-L-gamma-glutamyl phosphate
  N-acetyl-L-glutamate 5-semialdehyde = 2-acetamido-5-oxopentanoic acid
Leads to: step 2

Step 2: Conversion of L-Glu to N-acetyl-L-ornithine
Inputs: L-Glu + N-acetyl-L-glutamate 5-semialdehyde
Outputs: N-acetyl-L-ornithine + 2OG
Location: plastid stroma
Catalyst: Homologues of acetylornithine transaminase, aspartate-semialdehyde dehydrogenase (NADP+) activity (EC 1.2.1.11)
Where:
  L-Glu = L-glutamate(1-)
  N-acetyl-L-ornithine = N(2)-acetyl-L-ornithine
  2OG = 2-oxoglutarate(2-)
  Homologues of acetylornithine transaminase = any of LOC109842833, LOC109848014
Leads to: step 3

Step 3: Synthesis of L-Ornithine catalyzed by acetyltransferase
Inputs: N-acetyl-L-ornithine + L-Glu
Outputs: L-Orn + NAcGlu
Location: plastid stroma
Catalyst: A4U43_C07F2630, L-glutamate N-acetyltransferase activity, acting on acetyl-L-ornithine as donor (EC 2.3.1.35)
Where:
  L-Orn = L-ornithinium(1+)
  NAcGlu = N-acetyl-L-glutamic acid
Leads to: step 4
Leads on, in another pathway, to: ornithine carbamoyltransferase (in Proline biosynthesis V (from arginine)); Ornithine carbamoyltransferase (in Arginine biosynthesis II (acetyl cycle)); ornithine carbamoyltransferase (L-ornithine to L-citrulline) (in Citrulline biosynthesis)

Step 4: Conversion of L-Ornithine to L-citrulline
Inputs: L-Orn + CAP
Outputs: L-Cit + Pi
Location: plastid stroma
Catalyst: LOC109828936, ornithine carbamoyltransferase activity (EC 2.1.3.3)
Where:
  CAP = carbamoyl phosphate
  L-Cit = L-citrulline zwitterion
Leads to: step 5

Step 5: Conversion of L-citrulline to L-argininosuccinate
Inputs: L-Asp + L-Cit + ATP
Outputs: N-(L-Arginino)succinate + PPi + adenosine 5'-monophosphate
Location: plastid stroma
Catalyst: Homologues of argininosuccinate synthase, argininosuccinate synthase activity (EC 6.3.4.5)
Where:
  L-Asp = L-aspartate(1-)
  N-(L-Arginino)succinate = (N(omega)-L-arginino)succinate(1-)
  Homologues of argininosuccinate synthase = any of LOC109820384, LOC109844517

Step 6: L-Glu converts to NAcGlu
Inputs: L-Glu + Ac-CoA
Outputs: NAcGlu + CoA-SH
Location: plastid stroma
Catalyst: Homologues of Aminoacid-N-acetyltransferase, L-glutamate N-acetyltransferase activity, acting on acetyl-CoA as donor (EC 2.3.1.1)
Where:
  Ac-CoA = acetyl-CoA(4-)
  CoA-SH = coenzyme A(4-)
  Homologues of Aminoacid-N-acetyltransferase = any of LOC109829794, A4U43_C04F16750

Genes (9): A4U43_C04F16750, A4U43_C07F2630, LOC109820384, LOC109828936, LOC109829794, LOC109842833, LOC109844517, LOC109848014, LOC109848212